Organism: Marihabitans asiaticum. Proteins placed by automatic annotation (unreviewed entries).

Sub-pathway: CDP-diacylglycerol from sn-glycerol 3-phosphate
Step 3 of 3: phosphatidate cytidylyltransferase (EC 2.7.7.41). Genes: FB557_1764 (A0A560WA37)
  a 1,2-diacyl-sn-glycero-3-phosphate + CTP + H(+) = a CDP-1,2-diacyl-sn-glycerol + diphosphate [RHEA:16229]

Pathway: CDP-diacylglycerol biosynthesis (phospholipid metabolism) in Marihabitans asiaticum.
